Carbohydrate-active enzymes of one genome, by CAZy family (locus or protein name [GenBank protein]).
Glycoside Hydrolases (GH) in 17 proteins; GlycosylTransferases (GT) in 39 proteins; Carbohydrate Esterases (CE) in 1 proteins; Carbohydrate-Binding Modules (CBM) in 5 proteins

GH3 (1): RA876_04775 [APW45791.1]
GH13 (1): RA876_16675 [APW47710.1]
GH19 (1): RA876_09915 (fragment) [APW46630.1]
GH23 (4): RA876_00535 [APW48100.1]; RA876_16120 [APW47621.1]; RA876_11840 [APW46932.1]; RA876_04520 [APW45746.1]
GH23+CBM50+CBM50 (1): RA876_07330 [APW46215.1]
GH73 (1): RA876_03480 [APW45589.1]
GH77 (1): RA876_15495 [APW47528.1]
GH102 (1): RA876_17845 [APW48547.1]
GH103 (1): RA876_08040 [APW48301.1]
GHnc (1): RA876_10735 [APW46757.1]
GT1 (1): RA876_00230 [APW45060.1]
GT2 (9): RA876_17085 [APW47779.1]; RA876_09325 [APW46537.1]; RA876_00445 [APW45099.1]; RA876_09155 [APW48329.1]; RA876_17065 [APW47775.1]; RA876_00435 [APW45097.1]; RA876_00320 [APW45075.1]; RA876_00465 [APW45103.1]; RA876_00440 [APW45098.1]
GT4 (6): RA876_17050 [APW47772.1]; RA876_00375 [APW45085.1]; RA876_00335 [APW45078.1]; RA876_16685 [APW47712.1]; RA876_17025 [APW47767.1]; RA876_00405 [APW45091.1]
GT5 (1): RA876_15500 [APW47529.1]
GT9 (3): RA876_09150 [APW46511.1]; RA876_02850 [APW45486.1]; RA876_12180 [APW46990.1]
GT19 (1): RA876_11415 [APW48390.1]
GT25 (1): RA876_00330 [APW45077.1]
GT28 (2): RA876_16355 [APW47661.1]; RA876_01715 [APW45301.1]
GT30 (1): RA876_12175 [APW46989.1]
GT35 (1): RA876_15480 [APW47525.1]
GT41 (1): RA876_03700 [APW45630.1]
GT51 (4): RA876_16275 [APW47647.1]; RA876_02800 [APW45477.1]; RA876_14095 [APW47300.1]; RA876_15245 [APW48482.1]
GT84+GH189+GH94 (1): RA876_12260 [APW48410.1]
GT104 (1): RA876_11600 [APW46897.1]
GT119 (2): RA876_04225 [APW45702.1]; RA876_16360 [APW47662.1]
GT121 (3): RA876_09145 [APW46510.1]; RA876_07175 [APW46187.1]; RA876_00410 [APW45092.1]
GTnc (1): RA876_00300 [APW45071.1]
CE11 (1): RA876_16300 [APW47652.1]
CBM48+GH13 (2): RA876_15490 [APW47527.1]; RA876_15485 [APW47526.1]
CBM50 (2): RA876_09775 [APW48342.1]; RA876_17805 [APW47894.1]

Name of this entry: Rhodoferax antarcticus DSM 24876.